Pathway: Two-component system - Methanosphaera stadtmanae
KEGG pathway mst02020
Organism: Methanosphaera stadtmanae (Prokaryotes > Archaea > Methanobacteriota > Methanosphaera)
Projected from a reference pathway through KEGG orthologs, so not all of it need apply to this organism.
Class: Environmental Information Processing > Signal transduction

## Genes
* pstS (Msp_0343): PstS [K02040]
* Msp_0428: predicted ATP:dephospho-CoA triphosphoribosyl transferase [K05966; EC 2.4.2.52]
* Msp_1152: conserved hypothetical membrane-spanning protein [K12510]
* Msp_0664: nitrogen regulatory protein P-II [K04751]
* Msp_0666: nitrogen regulatory protein P-II [K04751]
* glnA (Msp_0234): GlnA [K01915; EC 6.3.1.2]
* Msp_0116: predicted thiolase [K00626; EC 2.3.1.9]
* Msp_0217: predicted UDP-N-acetylglucosamine 2-epimerase [K01791; EC 5.1.3.14]
* Msp_0214: predicted UDP-N-acetyl-D-mannosaminuronate dehydrogenase [K02472; EC 1.1.1.336]
